Organism: Fusarium pseudocircinatum. Proteins placed by automatic annotation (unreviewed entries).

Sub-pathway: protein N(6)-(lipoyl)lysine from octanoyl-[acyl-carrier-protein]
Step 2 of 2: lipoyl synthase (EC 2.8.1.8). Genes: FPCIR_8102 (A0A8H5L825)
  [[Fe-S] cluster scaffold protein carrying a second [4Fe-4S](2+) cluster] + N(6)-octanoyl-L-lysyl-[protein] + 2 oxidized [2Fe-2S]-[ferredoxin] + 2 S-adenosyl-L-methionine + 4 H(+) = [[Fe-S] cluster scaffold protein] + N(6)-[(R)-dihydrolipoyl]-L-lysyl-[protein] + 4 Fe(3+) + 2 hydrogen sulfide + 2 5'-deoxyadenosine + 2 L-methionine + 2 reduced [2Fe-2S]-[ferredoxin] [RHEA:16585]

Pathway: protein lipoylation via endogenous pathway (protein modification) in Fusarium pseudocircinatum.
